Menaquinone biosynthesis in Deefgea piscis D17

Genome GCF_013284055.1 (Betaproteobacteria); 5 of 12 orthologous groups present.

- MenH, 2-succinyl-6-hydroxy-2,4-cyclohexadiene-1-carboxylate synthase (COG0596; EC 4.2.99.20): HQN60_RS10270 (WP_173533552.1, 253 aa), HQN60_RS10490 (WP_173533592.1, 245 aa), HQN60_RS13825 (WP_173534207.1, 270 aa)
- MenE/FadK, O-succinylbenzoic acid-CoA ligase (COG0318; EC 6.2.1.26): HQN60_RS12120 (WP_173533889.1, 552 aa)
- FadM, 1,4-dihydroxy-2-naphthoyl-CoA hydrolase (COG0824; EC 3.1.2.28): HQN60_RS11180 (WP_173533721.1, 140 aa), HQN60_RS12030 (WP_173533873.1, 144 aa)
- Add, 6-amino-6-deoxyfutalosine deaminase (COG1816; EC 3.5.4.40): HQN60_RS15125 (WP_173534449.1, 919 aa), HQN60_RS15250 (WP_254456725.1, 331 aa)
- MtnN, Futalosine hydrolase (COG0775; EC 3.2.2.26): HQN60_RS05475 (WP_173532711.1, 261 aa)
Not found in this genome: MenF (COG1169), MenD (COG1165), MenC (COG1441), MenB (COG0447), MenA (COG1575), MqnA (COG1427), MqnD (COG2107)
